Organism: Paramesorhizobium deserti. Proteins placed by automatic annotation (unreviewed entries).

Sub-pathway: L-homocysteine from S-adenosyl-L-homocysteine
Step 1 of 1: adenosylhomocysteinase (EC 3.13.2.1). Genes: ahcY (ATN84_05720, A0A135I197)
  S-adenosyl-L-homocysteine + H2O = L-homocysteine + adenosine [RHEA:21708]

Pathway: L-homocysteine biosynthesis (amino-acid biosynthesis) in Paramesorhizobium deserti.
